Protein modification > targeting peptide maturation
Digitaria exilis, MapMan bin assignment (PLAZA 5.0)

Identifier: 18.11
Parent bin: Protein modification
Child terms with annotated genes: Protein modification > targeting peptide maturation > endomembrane system (36); Protein modification > targeting peptide maturation > mitochondrion (26); Protein modification > targeting peptide maturation > plastid (17)

Protein modification > targeting peptide maturation > endomembrane system (36):
Dexi1A01G0001320, Dexi1A01G0011790, Dexi1A01G0026770, Dexi1A01G0031930, Dexi1A01G0032170, Dexi1B01G0001310, Dexi1B01G0011220, Dexi1B01G0025620, Dexi1B01G0030940, Dexi1B01G0031150, Dexi2A01G0025630, Dexi2B01G0024230, Dexi3A01G0004060, Dexi3A01G0025710, Dexi3B01G0004080, Dexi3B01G0026350, Dexi4A01G0004770, Dexi4A01G0024660, Dexi4B01G0006150, Dexi4B01G0024030, Dexi5A01G0012980, Dexi5A01G0022040, Dexi5A01G0036510, Dexi5A01G0039490, Dexi5B01G0013270,
Dexi5B01G0022140, Dexi5B01G0036430, Dexi5B01G0039160, Dexi6B01G0020340, Dexi7A01G0007700, Dexi7A01G0007710, Dexi7B01G0008670, Dexi8A01G0009710, Dexi8A01G0009720, Dexi8B01G0008700, Dexi8B01G0008710

Protein modification > targeting peptide maturation > mitochondrion (26):
- Dexi1B01G0009270
- Dexi7B01G0011130
- Dexi7A01G0000730
- Dexi5A01G0039950
- Dexi4B01G0020840
- Dexi3A01G0018410
- Dexi7A01G0010300
- Dexi3B01G0034030
- Dexi8A01G0015820
- Dexi1B01G0027050
- Dexi8B01G0013960
- Dexi1A01G0028370
- Dexi1A01G0009690
- Dexi5A01G0024910
- Dexi5A01G0003440
- Dexi3B01G0018900
- Dexi5B01G0025140
- Dexi9B01G0042470
- DexiUA01G0014020
- Dexi5B01G0039620
- Dexi4A01G0021580
- Dexi3A01G0032470
- DexiUA01G0025350
- Dexi9A01G0047080
- Dexi9A01G0043220
- Dexi5B01G0003480

Protein modification > targeting peptide maturation > plastid (17):
- Dexi5A01G0022460
- Dexi9A01G0017370
- Dexi2B01G0018140
- Dexi5B01G0022690
- Dexi9B01G0007150
- Dexi7B01G0024790
- Dexi9B01G0005450
- Dexi9A01G0005720
- Dexi1A01G0011640
- Dexi9A01G0007490
- Dexi5B01G0007530
- Dexi1B01G0011040
- Dexi5A01G0007100
- Dexi2A01G0019350
- Dexi4A01G0018100
- Dexi4B01G0017680
- Dexi7A01G0024270
